Regulon: maker-scaffold00029-augustus-gene-1.37 targets (part 2 of 2)
Species: Castanea mollissima
Database: PlantRegMap

Genes with the motif in their promoter, continued:
maker-scaffold00229-snap-gene-1.29, maker-scaffold00239-augustus-gene-1.22, maker-scaffold00246-snap-gene-1.21, maker-scaffold00248-snap-gene-0.32, maker-scaffold00256-snap-gene-1.21, maker-scaffold00257-snap-gene-0.44, maker-scaffold00273-augustus-gene-0.19, maker-scaffold00305-augustus-gene-0.33, maker-scaffold00317-snap-gene-0.51, maker-scaffold00321-snap-gene-1.11, maker-scaffold00370-snap-gene-0.43, maker-scaffold00372-augustus-gene-0.36, maker-scaffold00372-augustus-gene-0.38, maker-scaffold00392-augustus-gene-0.38, maker-scaffold00411-augustus-gene-0.21, maker-scaffold00418-augustus-gene-0.45, maker-scaffold00444-snap-gene-0.53, maker-scaffold00445-snap-gene-0.59, maker-scaffold00448-snap-gene-0.56, maker-scaffold00451-augustus-gene-0.27, maker-scaffold00458-snap-gene-0.44, maker-scaffold00498-augustus-gene-0.37, maker-scaffold00503-snap-gene-0.41, maker-scaffold00548-augustus-gene-1.11, maker-scaffold00557-snap-gene-1.15,
maker-scaffold00582-augustus-gene-0.63, maker-scaffold00591-augustus-gene-0.48, maker-scaffold00631-snap-gene-1.17, maker-scaffold00637-augustus-gene-0.44, maker-scaffold00639-snap-gene-0.51, maker-scaffold00645-augustus-gene-0.38, maker-scaffold00668-snap-gene-0.46, maker-scaffold00678-snap-gene-0.23, maker-scaffold00678-snap-gene-0.24, maker-scaffold00693-augustus-gene-0.22, maker-scaffold00695-augustus-gene-0.32, maker-scaffold00695-augustus-gene-0.33, maker-scaffold00701-snap-gene-0.28, maker-scaffold00708-snap-gene-0.46, maker-scaffold00714-augustus-gene-0.37, maker-scaffold00729-augustus-gene-0.42, maker-scaffold00745-snap-gene-0.42, maker-scaffold00747-snap-gene-0.50, maker-scaffold00759-snap-gene-0.62, maker-scaffold00770-augustus-gene-0.42, maker-scaffold00774-augustus-gene-0.49, maker-scaffold00788-augustus-gene-0.44, maker-scaffold00813-snap-gene-0.50, maker-scaffold00826-snap-gene-0.38, maker-scaffold00853-augustus-gene-0.33,
maker-scaffold00857-snap-gene-0.45, maker-scaffold00862-augustus-gene-0.42, maker-scaffold00889-augustus-gene-0.29, maker-scaffold00995-augustus-gene-0.34, maker-scaffold01018-augustus-gene-0.42, maker-scaffold01019-augustus-gene-0.30, maker-scaffold01024-augustus-gene-0.32, maker-scaffold01069-snap-gene-0.38, maker-scaffold01071-snap-gene-0.32, maker-scaffold01089-snap-gene-0.46, maker-scaffold01094-augustus-gene-0.32, maker-scaffold01099-snap-gene-0.47, maker-scaffold01110-augustus-gene-0.32, maker-scaffold01110-snap-gene-0.34, maker-scaffold01128-augustus-gene-0.14, maker-scaffold01138-snap-gene-0.35, maker-scaffold01155-augustus-gene-0.29, maker-scaffold01199-augustus-gene-0.26, maker-scaffold01199-snap-gene-0.30, maker-scaffold01200-augustus-gene-0.27, maker-scaffold01207-augustus-gene-0.35, maker-scaffold01209-augustus-gene-0.36, maker-scaffold01214-augustus-gene-0.37, maker-scaffold01238-augustus-gene-0.41, maker-scaffold01319-snap-gene-0.28,
maker-scaffold01324-augustus-gene-0.44, maker-scaffold01333-augustus-gene-0.20, maker-scaffold01356-augustus-gene-0.30, maker-scaffold01357-augustus-gene-0.45, maker-scaffold01372-augustus-gene-0.33, maker-scaffold01403-snap-gene-0.33, maker-scaffold01410-augustus-gene-0.37, maker-scaffold01419-snap-gene-0.32, maker-scaffold01452-augustus-gene-0.28, maker-scaffold01455-augustus-gene-0.34, maker-scaffold01482-augustus-gene-0.24, maker-scaffold01488-augustus-gene-0.39, maker-scaffold01509-augustus-gene-0.23, maker-scaffold01522-augustus-gene-0.29, maker-scaffold01545-augustus-gene-0.17, maker-scaffold01552-snap-gene-0.34, maker-scaffold01554-snap-gene-0.88, maker-scaffold01568-augustus-gene-0.18, maker-scaffold01572-augustus-gene-0.32, maker-scaffold01590-snap-gene-0.50, maker-scaffold01595-augustus-gene-0.18, maker-scaffold01606-augustus-gene-0.25, maker-scaffold01610-augustus-gene-0.41, maker-scaffold01649-augustus-gene-0.27, maker-scaffold01661-snap-gene-0.17,
maker-scaffold01687-augustus-gene-0.19, maker-scaffold01702-augustus-gene-0.39, maker-scaffold01744-snap-gene-0.38, maker-scaffold01774-snap-gene-0.28, maker-scaffold01793-snap-gene-0.24, maker-scaffold01840-snap-gene-0.32, maker-scaffold01875-snap-gene-0.31, maker-scaffold01903-augustus-gene-0.21, maker-scaffold01945-augustus-gene-0.30, maker-scaffold01980-snap-gene-0.38, maker-scaffold01982-augustus-gene-0.21, maker-scaffold01987-snap-gene-0.31, maker-scaffold02027-augustus-gene-0.34, maker-scaffold02044-snap-gene-0.34, maker-scaffold02071-augustus-gene-0.33, maker-scaffold02074-snap-gene-0.29, maker-scaffold02139-augustus-gene-0.24, maker-scaffold02196-augustus-gene-0.23, maker-scaffold02236-augustus-gene-0.24, maker-scaffold02269-snap-gene-0.33, maker-scaffold02279-augustus-gene-0.30, maker-scaffold02292-snap-gene-0.21, maker-scaffold02301-augustus-gene-0.34, maker-scaffold02305-snap-gene-0.41, maker-scaffold02325-augustus-gene-0.30,
maker-scaffold02338-snap-gene-0.27, maker-scaffold02346-augustus-gene-0.20, maker-scaffold02364-augustus-gene-0.25, maker-scaffold02411-augustus-gene-0.12, maker-scaffold02417-snap-gene-0.22, maker-scaffold02428-augustus-gene-0.20, maker-scaffold02453-snap-gene-0.24, maker-scaffold02503-snap-gene-0.14, maker-scaffold02529-snap-gene-0.26, maker-scaffold02560-augustus-gene-0.20, maker-scaffold02597-augustus-gene-0.28, maker-scaffold02618-snap-gene-0.37, maker-scaffold02628-snap-gene-0.29, maker-scaffold02629-snap-gene-0.17, maker-scaffold02651-augustus-gene-0.25, maker-scaffold02679-augustus-gene-0.25, maker-scaffold02703-augustus-gene-0.15, maker-scaffold02704-augustus-gene-0.26, maker-scaffold02714-augustus-gene-0.26, maker-scaffold02730-augustus-gene-0.31, maker-scaffold02762-augustus-gene-0.21, maker-scaffold02837-snap-gene-0.34, maker-scaffold02839-augustus-gene-0.18, maker-scaffold02863-snap-gene-0.18, maker-scaffold02868-snap-gene-0.20,
maker-scaffold02872-augustus-gene-0.28, maker-scaffold02883-augustus-gene-0.25, maker-scaffold02888-augustus-gene-0.16, maker-scaffold02960-snap-gene-0.18, maker-scaffold02993-snap-gene-0.21, maker-scaffold03012-snap-gene-0.26, maker-scaffold03023-snap-gene-0.14, maker-scaffold03056-snap-gene-0.15, maker-scaffold03064-augustus-gene-0.22, maker-scaffold03091-augustus-gene-0.21, maker-scaffold03110-snap-gene-0.18, maker-scaffold03210-augustus-gene-0.20, maker-scaffold03231-augustus-gene-0.20, maker-scaffold03235-augustus-gene-0.25, maker-scaffold03246-snap-gene-0.19, maker-scaffold03251-snap-gene-0.24, maker-scaffold03275-augustus-gene-0.15, maker-scaffold03295-augustus-gene-0.23, maker-scaffold03351-augustus-gene-0.25, maker-scaffold03366-augustus-gene-0.13, maker-scaffold03374-snap-gene-0.21, maker-scaffold03407-snap-gene-0.24, maker-scaffold03439-augustus-gene-0.15, maker-scaffold03454-snap-gene-0.22, maker-scaffold03479-snap-gene-0.26,
maker-scaffold03563-snap-gene-0.29, maker-scaffold03585-augustus-gene-0.24, maker-scaffold03639-augustus-gene-0.18, maker-scaffold03693-augustus-gene-0.12, maker-scaffold03806-augustus-gene-0.22, maker-scaffold03881-snap-gene-0.23, maker-scaffold03956-snap-gene-0.24, maker-scaffold03963-snap-gene-0.22, maker-scaffold03968-snap-gene-0.18, maker-scaffold04094-augustus-gene-0.12, maker-scaffold04145-snap-gene-0.9, maker-scaffold04163-augustus-gene-0.24, maker-scaffold04222-augustus-gene-0.12, maker-scaffold04391-snap-gene-0.17, maker-scaffold04483-snap-gene-0.14, maker-scaffold04511-augustus-gene-0.17, maker-scaffold04545-augustus-gene-0.16, maker-scaffold04560-augustus-gene-0.8, maker-scaffold04607-augustus-gene-0.12, maker-scaffold04613-snap-gene-0.19, maker-scaffold04635-augustus-gene-0.15, maker-scaffold04652-augustus-gene-0.17, maker-scaffold04670-augustus-gene-0.16, maker-scaffold04678-snap-gene-0.15, maker-scaffold04756-augustus-gene-0.12,
maker-scaffold04829-snap-gene-0.16, maker-scaffold04839-augustus-gene-0.14, maker-scaffold04842-augustus-gene-0.15, maker-scaffold04948-snap-gene-0.21, maker-scaffold04950-augustus-gene-0.15, maker-scaffold05058-snap-gene-0.20, maker-scaffold05059-augustus-gene-0.10, maker-scaffold05059-snap-gene-0.12, maker-scaffold05134-augustus-gene-0.15, maker-scaffold05209-snap-gene-0.14, maker-scaffold05301-augustus-gene-0.22, maker-scaffold05329-augustus-gene-0.14, maker-scaffold05332-augustus-gene-0.14, maker-scaffold05339-snap-gene-0.11, maker-scaffold05380-snap-gene-0.14, maker-scaffold05392-snap-gene-0.14, maker-scaffold05424-snap-gene-0.13, maker-scaffold05433-augustus-gene-0.17, maker-scaffold05544-augustus-gene-0.8, maker-scaffold05670-snap-gene-0.24, maker-scaffold05721-augustus-gene-0.23, maker-scaffold05798-snap-gene-0.10, maker-scaffold05857-augustus-gene-0.13, maker-scaffold05893-snap-gene-0.17, maker-scaffold05916-augustus-gene-0.8,
maker-scaffold05973-augustus-gene-0.13, maker-scaffold06006-augustus-gene-0.7, maker-scaffold06131-snap-gene-0.14, maker-scaffold06254-augustus-gene-0.13, maker-scaffold06360-augustus-gene-0.17, maker-scaffold06512-snap-gene-0.13, maker-scaffold06536-augustus-gene-0.19, maker-scaffold06544-augustus-gene-0.15, maker-scaffold06619-snap-gene-0.10, maker-scaffold06686-augustus-gene-0.16, maker-scaffold06704-snap-gene-0.13, maker-scaffold06763-snap-gene-0.9, maker-scaffold06980-snap-gene-0.7, maker-scaffold06992-augustus-gene-0.10, maker-scaffold07189-augustus-gene-0.10, maker-scaffold07239-augustus-gene-0.9, maker-scaffold07265-augustus-gene-0.10, maker-scaffold07317-snap-gene-0.21, maker-scaffold07333-augustus-gene-0.10, maker-scaffold07703-snap-gene-0.9, maker-scaffold07757-augustus-gene-0.9, maker-scaffold07778-snap-gene-0.20, maker-scaffold07835-snap-gene-0.14, maker-scaffold07839-augustus-gene-0.6, maker-scaffold07852-snap-gene-0.7,
maker-scaffold07874-snap-gene-0.16, maker-scaffold07877-augustus-gene-0.9, maker-scaffold07913-augustus-gene-0.2, maker-scaffold08043-augustus-gene-0.8, maker-scaffold08067-augustus-gene-0.9, maker-scaffold08162-augustus-gene-0.14, maker-scaffold08180-augustus-gene-0.8, maker-scaffold08222-augustus-gene-0.10, maker-scaffold08237-augustus-gene-0.12, maker-scaffold08297-augustus-gene-0.5, maker-scaffold08299-augustus-gene-0.10, maker-scaffold08369-augustus-gene-0.5, maker-scaffold08485-augustus-gene-0.21, maker-scaffold08504-snap-gene-0.13, maker-scaffold08524-snap-gene-0.5, maker-scaffold08565-augustus-gene-0.7, maker-scaffold08568-augustus-gene-0.7, maker-scaffold08594-snap-gene-0.10, maker-scaffold08811-augustus-gene-0.6, maker-scaffold08854-augustus-gene-0.8, maker-scaffold08928-snap-gene-0.7, maker-scaffold09046-augustus-gene-0.3, maker-scaffold09076-augustus-gene-0.11, maker-scaffold09082-augustus-gene-0.12, maker-scaffold09380-augustus-gene-0.11,
maker-scaffold09419-snap-gene-0.16, maker-scaffold09545-snap-gene-0.11, maker-scaffold09552-snap-gene-0.11, maker-scaffold09732-snap-gene-0.9, maker-scaffold09802-augustus-gene-0.9, maker-scaffold09823-augustus-gene-0.10, maker-scaffold10005-augustus-gene-0.5, maker-scaffold10043-augustus-gene-0.8, maker-scaffold10209-snap-gene-0.5, maker-scaffold10230-augustus-gene-0.7, maker-scaffold10290-snap-gene-0.10, maker-scaffold10300-snap-gene-0.7, maker-scaffold10351-augustus-gene-0.13, maker-scaffold10456-snap-gene-0.13, maker-scaffold10579-augustus-gene-0.4, maker-scaffold10629-augustus-gene-0.8, maker-scaffold10897-snap-gene-0.11, maker-scaffold11000-augustus-gene-0.10, maker-scaffold11127-augustus-gene-0.5, maker-scaffold11251-snap-gene-0.10, maker-scaffold11347-snap-gene-0.12, maker-scaffold11447-augustus-gene-0.9, maker-scaffold11617-snap-gene-0.5, maker-scaffold11971-augustus-gene-0.6, maker-scaffold12151-augustus-gene-0.2,
maker-scaffold12356-snap-gene-0.3, maker-scaffold12363-augustus-gene-0.4, maker-scaffold12454-augustus-gene-0.10, maker-scaffold12543-snap-gene-0.4, maker-scaffold12621-snap-gene-0.8, maker-scaffold12825-augustus-gene-0.9, maker-scaffold12950-augustus-gene-0.7, maker-scaffold12979-augustus-gene-0.5, maker-scaffold13024-snap-gene-0.6, maker-scaffold13070-snap-gene-0.4, maker-scaffold13215-snap-gene-0.8, maker-scaffold13470-snap-gene-0.11, maker-scaffold13787-augustus-gene-0.3, maker-scaffold14059-augustus-gene-0.6, maker-scaffold14132-snap-gene-0.7, maker-scaffold14428-snap-gene-0.5, maker-scaffold15072-snap-gene-0.8, maker-scaffold15228-augustus-gene-0.2, maker-scaffold15698-snap-gene-0.0, maker-scaffold16864-augustus-gene-0.8, maker-scaffold17901-snap-gene-0.4, maker-scaffold18092-snap-gene-0.4, maker-scaffold18125-snap-gene-0.2, maker-scaffold18602-augustus-gene-0.5, maker-scaffold18710-snap-gene-0.8,
maker-scaffold19197-snap-gene-0.3, maker-scaffold19964-augustus-gene-0.4, maker-scaffold20304-augustus-gene-0.5, maker-scaffold21058-snap-gene-0.3, maker-scaffold22075-augustus-gene-0.2, maker-scaffold22718-snap-gene-0.6, maker-scaffold22755-augustus-gene-0.1, maker-scaffold23234-snap-gene-0.1, maker-scaffold23920-augustus-gene-0.2, maker-scaffold24017-snap-gene-0.7, maker-scaffold26130-augustus-gene-0.2, maker-scaffold26165-snap-gene-0.3, maker-scaffold27600-augustus-gene-0.4, maker-scaffold27676-snap-gene-0.3, maker-scaffold29716-augustus-gene-0.2, maker-scaffold29877-augustus-gene-0.5, maker-scaffold30729-augustus-gene-0.0, maker-scaffold30760-snap-gene-0.5, maker-scaffold32136-snap-gene-0.4, maker-scaffold32904-snap-gene-0.3, maker-scaffold33433-augustus-gene-0.6, maker-scaffold33764-augustus-gene-0.5, maker-scaffold35374-augustus-gene-0.2, maker-scaffold35420-snap-gene-0.1, maker-scaffold36070-augustus-gene-0.6,
maker-scaffold37882-snap-gene-0.7, maker-scaffold38633-snap-gene-0.3, snap_masked-scaffold00045-abinit-gene-1.52, snap_masked-scaffold00117-abinit-gene-0.14, snap_masked-scaffold00261-abinit-gene-1.22, snap_masked-scaffold00525-abinit-gene-1.6, snap_masked-scaffold00553-abinit-gene-1.6, snap_masked-scaffold00566-abinit-gene-0.27, snap_masked-scaffold00898-abinit-gene-0.19, snap_masked-scaffold01255-abinit-gene-0.14, snap_masked-scaffold01573-abinit-gene-0.38, snap_masked-scaffold02356-abinit-gene-0.14, snap_masked-scaffold02582-abinit-gene-0.11, snap_masked-scaffold02607-abinit-gene-0.16, snap_masked-scaffold02636-abinit-gene-0.27, snap_masked-scaffold03270-abinit-gene-0.8, snap_masked-scaffold03384-abinit-gene-0.15, snap_masked-scaffold03390-abinit-gene-0.23, snap_masked-scaffold03804-abinit-gene-0.10, snap_masked-scaffold04365-abinit-gene-0.9, snap_masked-scaffold04411-abinit-gene-0.9, snap_masked-scaffold05032-abinit-gene-0.6, snap_masked-scaffold05308-abinit-gene-0.14, snap_masked-scaffold05683-abinit-gene-0.10, snap_masked-scaffold05909-abinit-gene-0.10,
snap_masked-scaffold06479-abinit-gene-0.7, snap_masked-scaffold08322-abinit-gene-0.9, snap_masked-scaffold08345-abinit-gene-0.7, snap_masked-scaffold08391-abinit-gene-0.6, snap_masked-scaffold08584-abinit-gene-0.10, snap_masked-scaffold09249-abinit-gene-0.11, snap_masked-scaffold10663-abinit-gene-0.9, snap_masked-scaffold11203-abinit-gene-0.2, snap_masked-scaffold12150-abinit-gene-0.6, snap_masked-scaffold12575-abinit-gene-0.4, snap_masked-scaffold12676-abinit-gene-0.7, snap_masked-scaffold12676-abinit-gene-0.9, snap_masked-scaffold14059-abinit-gene-0.3, snap_masked-scaffold17880-abinit-gene-0.3, snap_masked-scaffold18865-abinit-gene-0.1, snap_masked-scaffold20207-abinit-gene-0.1, snap_masked-scaffold21455-abinit-gene-0.4, snap_masked-scaffold27497-abinit-gene-0.1, snap_masked-scaffold29225-abinit-gene-0.2, snap_masked-scaffold31522-abinit-gene-0.3, snap_masked-scaffold31522-abinit-gene-0.6, snap_masked-scaffold32388-abinit-gene-0.1, snap_masked-scaffold34484-abinit-gene-0.6, snap_masked-scaffold36134-abinit-gene-0.5, snap_masked-scaffold36972-abinit-gene-0.1,
snap_masked-scaffold37127-abinit-gene-0.1, snap_masked-scaffold41034-abinit-gene-0.3
